# Cell cycle organisation > organelle division > plastid division > FtsZ prokaryotic-tubulin filaments > component FtsZ2

Organism: Allium sativum
Source: MapMan bin assignment (PLAZA 5.0)

Genes assigned to this bin (1):
- Asa7G02065

Identifier: 13.6.1.1.2
Parent bin: Cell cycle organisation > organelle division > plastid division > FtsZ prokaryotic-tubulin filaments
